# Pyruvate metabolism - Arcanobacterium phocisimile
KEGG pathway apho00620
Organism: Arcanobacterium phocisimile (Prokaryotes > Bacteria > Actinomycetota > Arcanobacterium)
Projected from a reference pathway through KEGG orthologs, so not all of it need apply to this organism.
Class: Metabolism > Carbohydrate metabolism

[Pyruvate oxidation, pyruvate => acetyl-CoA (module M00307, complete in this genome)]
1) Pyruvate + Thiamin diphosphate => 2-(alpha-Hydroxyethyl)thiamine diphosphate. Pyruvate + Thiamin diphosphate <=> 2-(alpha-Hydroxyethyl)thiamine diphosphate + CO2 (R00014, EC 1.2.4.1). Catalysed by pyruvate dehydrogenase E1 component: aceE (JTE88_03585).
2) 2-(alpha-Hydroxyethyl)thiamine diphosphate + Enzyme N6-(lipoyl)lysine <=> [Dihydrolipoyllysine-residue acetyltransferase] S-acetyldihydrolipoyllysine + Thiamin diphosphate (R03270, EC 1.2.4.1). Catalysed by pyruvate dehydrogenase E1 component: aceE.
3) [Dihydrolipoyllysine-residue acetyltransferase] S-acetyldihydrolipoyllysine <=> Acetyl-CoA + Enzyme N6-(dihydrolipoyl)lysine. Acetyl-CoA + Enzyme N6-(dihydrolipoyl)lysine <=> CoA + [Dihydrolipoyllysine-residue acetyltransferase] S-acetyldihydrolipoyllysine (R02569, EC 2.3.1.12). Catalysed by pyruvate dehydrogenase E2 component (dihydrolipoyllysine-residue acetyltransferase): sucB (JTE88_03760).
* Alternative to steps 1-3: Pyruvate => Acetyl-CoA. Pyruvate + CoA + NAD+ <=> Acetyl-CoA + CO2 + NADH + H+ (R00209, EC 1.2.1.104). Catalysed by pyruvate dehydrogenase E1 component: aceE; dihydrolipoyl dehydrogenase: lpdA (JTE88_03765); pyruvate dehydrogenase E2 component (dihydrolipoyllysine-residue acetyltransferase): sucB.
4) Enzyme N6-(dihydrolipoyl)lysine <=> Enzyme N6-(lipoyl)lysine. Enzyme N6-(dihydrolipoyl)lysine + NAD+ <=> Enzyme N6-(lipoyl)lysine + NADH + H+ (R07618, EC 1.8.1.4). Catalysed by dihydrolipoyl dehydrogenase: lpdA.

[Phosphate acetyltransferase-acetate kinase pathway, acetyl-CoA => acetate (module M00579, complete in this genome)]
1) Acetyl-CoA <=> Acetyl phosphate. Acetyl-CoA + Orthophosphate <=> CoA + Acetyl phosphate (R00230, EC 2.3.1.8). Catalysed by phosphate acetyltransferase: pta (JTE88_06705).
2) Acetyl phosphate <=> Acetate. ATP + Acetate <=> ADP + Acetyl phosphate (R00315, EC 2.7.2.1). Catalysed by acetate kinase: JTE88_06710.

[Further reactions]
* Pyruvate <=> Phosphoenolpyruvate. ATP + Pyruvate + Orthophosphate <=> AMP + Phosphoenolpyruvate + Diphosphate (R00206, EC 2.7.9.1). Catalysed by pyruvate, orthophosphate dikinase: JTE88_01200.
* Oxaloacetate <=> (S)-Malate. (S)-Malate + NAD+ <=> Oxaloacetate + NADH + H+ (R00342, EC 1.1.1.37). Catalysed by malate dehydrogenase: JTE88_06470.
* Phosphoenolpyruvate => Pyruvate. ATP + Pyruvate <=> ADP + Phosphoenolpyruvate (R00200, EC 2.7.1.40). Catalysed by pyruvate kinase: pyk (JTE88_04595).
* Pyruvate => Acetyl phosphate. Pyruvate + Orthophosphate + Oxygen <=> Acetyl phosphate + Hydrogen peroxide + CO2 (R00207, EC 1.2.3.3). Catalysed by pyruvate oxidase: spxB (JTE88_05785).
* Acetyl-CoA + Formate <=> Pyruvate. Acetyl-CoA + Formate <=> CoA + Pyruvate (R00212, EC 2.3.1.54). Catalysed by formate C-acetyltransferase: pflB (JTE88_02235).
* (S)-Malate <=> Pyruvate. (S)-Malate + NAD+ <=> Pyruvate + CO2 + NADH + H+ (R00214, EC 1.1.1.38). Catalysed by malate dehydrogenase (oxaloacetate-decarboxylating): JTE88_02190.
* Phosphoenolpyruvate => Pyruvate. Nucleoside triphosphate + Pyruvate <=> NDP + Phosphoenolpyruvate (R02320, EC 2.7.1.40). Catalysed by pyruvate kinase: pyk.
* Oxaloacetate <=> Phosphoenolpyruvate. GTP + Oxaloacetate <=> GDP + Phosphoenolpyruvate + CO2 (R00431, EC 4.1.1.32). Catalysed by phosphoenolpyruvate carboxykinase (GTP): JTE88_01025.
* Oxaloacetate <=> Phosphoenolpyruvate. ITP + Oxaloacetate <=> IDP + Phosphoenolpyruvate + CO2 (R00726, EC 4.1.1.32). Catalysed by phosphoenolpyruvate carboxykinase (GTP): JTE88_01025.
* (S)-Malate <=> Fumarate. (S)-Malate <=> Fumarate + H2O (R01082, EC 4.2.1.2). Catalysed by fumarate hydratase, class II: JTE88_06735.
* (S)-Lactate <=> Pyruvate. (S)-Lactate + NAD+ <=> Pyruvate + NADH + H+ (R00703, EC 1.1.1.27). Catalysed by L-lactate dehydrogenase: JTE88_07370.
* (R)-S-Lactoylglutathione => (R)-Lactate. (R)-S-Lactoylglutathione + H2O <=> Glutathione + (R)-Lactate (R01736, EC 3.1.2.6). Catalysed by hydroxyacylglutathione hydrolase: JTE88_04180.

[Modules complete in this genome]
* Phosphate acetyltransferase-acetate kinase pathway, acetyl-CoA => acetate (M00579)
* Pyruvate oxidation, pyruvate => acetyl-CoA (M00307)
